Streptomycin biosynthesis - Rathayibacter sp. VKM Ac-2759
KEGG pathway rath00521
Organism: Rathayibacter sp. VKM Ac-2759 (Prokaryotes > Bacteria > Actinomycetota > Rathayibacter)
Projected from a reference pathway through KEGG orthologs, so not all of it need apply to this organism.
Only part of this genome's gene assignments is listed here.
Class: Metabolism > Biosynthesis of other secondary metabolites

[dTDP-L-Rha biosynthesis, Glc-1P => dTDP-L-Rha (module M00793, complete in this genome)]
1) D-Glucose 1-phosphate => dTDP-glucose. dTTP + D-Glucose 1-phosphate <=> Diphosphate + dTDP-glucose (R02328, EC 2.7.7.24). Catalysed by glucose-1-phosphate thymidylyltransferase: rfbA (GSU68_11255), rfbA (GSU68_12230).
2) dTDP-glucose => dTDP-4-oxo-6-deoxy-D-glucose. Reaction R06513.
3) dTDP-4-oxo-6-deoxy-D-glucose => dTDP-4-dehydro-beta-L-rhamnose. Reaction R06514.
4) dTDP-4-dehydro-beta-L-rhamnose => dTDP-L-rhamnose. dTDP-L-rhamnose + NADP+ <=> dTDP-4-dehydro-beta-L-rhamnose + NADPH + H+ (R02777, EC 1.1.1.133). Catalysed by dTDP-4-dehydrorhamnose reductase: rfbD (GSU68_12240).

[Modules complete in this genome]
dTDP-L-Rha biosynthesis, Glc-1P => dTDP-L-Rha (M00793)
